Organism: Leptonychotes weddellii. Proteins placed by automatic annotation (unreviewed entries).

Member: 3-hydroxyacyl-[acyl-carrier-protein] dehydratase (EC 4.2.1.59); 3-oxoacyl-[acyl-carrier-protein] reductase (EC 1.1.1.100); beta-ketoacyl-[acyl-carrier-protein] synthase I (EC 2.3.1.41); [acyl-carrier-protein] S-malonyltransferase (EC 2.3.1.39); enoyl-[acyl-carrier-protein] reductase (NADPH, Re-specific) (EC 1.3.1.39); enoyl-[acyl-carrier-protein] reductase (EC 1.3.1.104); oleoyl-[acyl-carrier-protein] hydrolase (EC 3.1.2.14); [acyl-carrier-protein] S-acetyltransferase (EC 2.3.1.38). Genes: FASN (A0A2U3YHU6)
  a (3R)-hydroxyacyl-[ACP] = a (2E)-enoyl-[ACP] + H2O [RHEA:13097]
  (3R)-hydroxydecanoyl-[ACP] = (2E)-decenoyl-[ACP] + H2O [RHEA:41860]
  a (3R)-hydroxyacyl-[ACP] + NADP(+) = a 3-oxoacyl-[ACP] + NADPH + H(+) [RHEA:17397]
  a fatty acyl-[ACP] + malonyl-[ACP] + H(+) = a 3-oxoacyl-[ACP] + holo-[ACP] + CO2 [RHEA:22836]
  holo-[ACP] + malonyl-CoA = malonyl-[ACP] + CoA [RHEA:41792]
  tetradecanoyl-[ACP] + malonyl-[ACP] + H(+) = 3-oxohexadecanoyl-[ACP] + holo-[ACP] + CO2 [RHEA:41900]
  hexanoyl-[ACP] + malonyl-[ACP] + H(+) = 3-oxooctanoyl-[ACP] + holo-[ACP] + CO2 [RHEA:41836]
  decanoyl-[ACP] + malonyl-[ACP] + H(+) = 3-oxododecanoyl-[ACP] + holo-[ACP] + CO2 [RHEA:41868]
  dodecanoyl-[ACP] + malonyl-[ACP] + H(+) = 3-oxotetradecanoyl-[ACP] + holo-[ACP] + CO2 [RHEA:41884]
  octanoyl-[ACP] + malonyl-[ACP] + H(+) = 3-oxodecanoyl-[ACP] + holo-[ACP] + CO2 [RHEA:41852]
  butanoyl-[ACP] + malonyl-[ACP] + H(+) = 3-oxohexanoyl-[ACP] + holo-[ACP] + CO2 [RHEA:41820]
  a 2,3-saturated acyl-[ACP] + NADP(+) = a (2E)-enoyl-[ACP] + NADPH + H(+) [RHEA:22564]
  (3R)-hydroxyhexadecanoyl-[ACP] = (2E)-hexadecenoyl-[ACP] + H2O [RHEA:41908]
  (3R)-hydroxyhexanoyl-[ACP] = (2E)-hexenoyl-[ACP] + H2O [RHEA:41828]
  3-oxodecanoyl-[ACP] + NADPH + H(+) = (3R)-hydroxydecanoyl-[ACP] + NADP(+) [RHEA:41856]
  (2E)-butenoyl-[ACP] + NADPH + H(+) = butanoyl-[ACP] + NADP(+) [RHEA:41812]
  3-oxooctanoyl-[ACP] + NADPH + H(+) = (3R)-hydroxyoctanoyl-[ACP] + NADP(+) [RHEA:41840]
  3-oxohexanoyl-[ACP] + NADPH + H(+) = (3R)-hydroxyhexanoyl-[ACP] + NADP(+) [RHEA:41824]
  hexadecanoyl-[ACP] + malonyl-[ACP] + H(+) = 3-oxooctadecanoyl-[ACP] + holo-[ACP] + CO2 [RHEA:41916]
  (3R)-hydroxytetradecanoyl-[ACP] = (2E)-tetradecenoyl-[ACP] + H2O [RHEA:41892]
  (3R)-hydroxydodecanoyl-[ACP] = (2E)-dodecenoyl-[ACP] + H2O [RHEA:41876]
  (3R)-hydroxyoctanoyl-[ACP] = (2E)-octenoyl-[ACP] + H2O [RHEA:41844]
  3-oxohexadecanoyl-[ACP] + NADPH + H(+) = (3R)-hydroxyhexadecanoyl-[ACP] + NADP(+) [RHEA:41904]
  (3R)-hydroxybutanoyl-[ACP] = (2E)-butenoyl-[ACP] + H2O [RHEA:41808]
  3-oxobutanoyl-[ACP] + NADPH + H(+) = (3R)-hydroxybutanoyl-[ACP] + NADP(+) [RHEA:41804]
  3-oxooctadecanoyl-[ACP] + NADPH + H(+) = (3R)-hydroxyoctadecanoyl-[ACP] + NADP(+) [RHEA:41920]
  tetradecanoyl-[ACP] + H2O = tetradecanoate + holo-[ACP] + H(+) [RHEA:30123]
  hexadecanoyl-[ACP] + H2O = hexadecanoate + holo-[ACP] + H(+) [RHEA:41932]
  (2E)-octenoyl-[ACP] + NADPH + H(+) = octanoyl-[ACP] + NADP(+) [RHEA:41848]
  (3R)-hydroxyoctadecanoyl-[ACP] = (2E)-octadecenoyl-[ACP] + H2O [RHEA:41924]
  holo-[ACP] + acetyl-CoA = acetyl-[ACP] + CoA [RHEA:41788]
  (2E)-decenoyl-[ACP] + NADPH + H(+) = decanoyl-[ACP] + NADP(+) [RHEA:41864]
  (2E)-dodecenoyl-[ACP] + NADPH + H(+) = dodecanoyl-[ACP] + NADP(+) [RHEA:41880]
  acetyl-[ACP] + malonyl-[ACP] + H(+) = 3-oxobutanoyl-[ACP] + holo-[ACP] + CO2 [RHEA:41800]
  3-oxotetradecanoyl-[ACP] + NADPH + H(+) = (3R)-hydroxytetradecanoyl-[ACP] + NADP(+) [RHEA:41888]
  (2E)-tetradecenoyl-[ACP] + NADPH + H(+) = tetradecanoyl-[ACP] + NADP(+) [RHEA:41896]
  (2E)-hexenoyl-[ACP] + NADPH + H(+) = hexanoyl-[ACP] + NADP(+) [RHEA:41832]
  (2E)-hexadecenoyl-[ACP] + NADPH + H(+) = hexadecanoyl-[ACP] + NADP(+) [RHEA:41912]
  3-oxododecanoyl-[ACP] + NADPH + H(+) = (3R)-hydroxydodecanoyl-[ACP] + NADP(+) [RHEA:41872]
  (2E)-octadecenoyl-[ACP] + NADPH + H(+) = octadecanoyl-[ACP] + NADP(+) [RHEA:41928]
Member: beta-ketoacyl-[acyl-carrier-protein] synthase I (EC 2.3.1.41). Genes: OXSM (A0A2U3XWW0)
  a fatty acyl-[ACP] + malonyl-[ACP] + H(+) = a 3-oxoacyl-[ACP] + holo-[ACP] + CO2 [RHEA:22836]
  dodecanoyl-[ACP] + malonyl-[ACP] + H(+) = 3-oxotetradecanoyl-[ACP] + holo-[ACP] + CO2 [RHEA:41884]
  hexanoyl-[ACP] + malonyl-[ACP] + H(+) = 3-oxooctanoyl-[ACP] + holo-[ACP] + CO2 [RHEA:41836]
  octanoyl-[ACP] + malonyl-[ACP] + H(+) = 3-oxodecanoyl-[ACP] + holo-[ACP] + CO2 [RHEA:41852]
  decanoyl-[ACP] + malonyl-[ACP] + H(+) = 3-oxododecanoyl-[ACP] + holo-[ACP] + CO2 [RHEA:41868]
  tetradecanoyl-[ACP] + malonyl-[ACP] + H(+) = 3-oxohexadecanoyl-[ACP] + holo-[ACP] + CO2 [RHEA:41900]
  butanoyl-[ACP] + malonyl-[ACP] + H(+) = 3-oxohexanoyl-[ACP] + holo-[ACP] + CO2 [RHEA:41820]
Member: very-long-chain 3-oxoacyl-CoA synthase (EC 2.3.1.199). Genes: ELOVL7 (A0A2U3X9B5), ELOVL4 (A0A2U3XB65), ELOVL1 (A0A2U3Y8R6)
  a very-long-chain acyl-CoA + malonyl-CoA + H(+) = a very-long-chain 3-oxoacyl-CoA + CO2 + CoA [RHEA:32727]
Member: very-long-chain 3-oxoacyl-CoA synthase (EC 2.3.1.199). Genes: ELOVL6 (A0A2U3X738)
  a very-long-chain acyl-CoA + malonyl-CoA + H(+) = a very-long-chain 3-oxoacyl-CoA + CO2 + CoA [RHEA:32727]
  hexadecanoyl-CoA + malonyl-CoA + H(+) = 3-oxooctadecanoyl-CoA + CO2 + CoA [RHEA:35315]
  (9Z,12Z)-octadecadienoyl-CoA + malonyl-CoA + H(+) = (11Z,14Z)-3-oxoicosa-11,14-dienoyl-CoA + CO2 + CoA [RHEA:36503]
  (9Z)-octadecenoyl-CoA + malonyl-CoA + H(+) = 3-oxo-(11Z)-eicosenoyl-CoA + CO2 + CoA [RHEA:36511]
  (9Z,12Z,15Z)-octadecatrienoyl-CoA + malonyl-CoA + H(+) = (11Z,14Z,17Z)-3-oxoeicosatrienoyl-CoA + CO2 + CoA [RHEA:36523]
  (9Z)-hexadecenoyl-CoA + malonyl-CoA + H(+) = 3-oxo-(11Z)-octadecenoyl-CoA + CO2 + CoA [RHEA:39675]
  dodecanoyl-CoA + malonyl-CoA + H(+) = 3-oxotetradecanoyl-CoA + CO2 + CoA [RHEA:60140]
  tetradecanoyl-CoA + malonyl-CoA + H(+) = 3-oxohexadecanoyl-CoA + CO2 + CoA [RHEA:39167]
Member: [acyl-carrier-protein] S-malonyltransferase (EC 2.3.1.39). Genes: MCAT (A0A2U3XLW8)
  holo-[ACP] + malonyl-CoA = malonyl-[ACP] + CoA [RHEA:41792]
Member: very-long-chain (3R)-3-hydroxyacyl-CoA dehydratase (EC 4.2.1.134). Genes: HACD3 (A0A2U3XE05), HACD4 (A0A2U3XNG7), HACD1 (A0A2U3XYA9), HACD2 (A0A7F8R654)
  a very-long-chain (3R)-3-hydroxyacyl-CoA = a very-long-chain (2E)-enoyl-CoA + H2O [RHEA:45812]
  (3R)-hydroxyhexadecanoyl-CoA = (2E)-hexadecenoyl-CoA + H2O [RHEA:39159]

Pathway: fatty acid biosynthesis (lipid metabolism) in Leptonychotes weddellii.
